One subsystem of Path2Models BMID000000140895, a genome-scale metabolic model of Caldicellulosiruptor kristjanssonii (strain ATCC 700853 / DSM 12137 / I77R1B): 78 reactions and 87 genes.
The model assigns no subsystems; reactions are grouped by the KEGG pathway of their KEGG reaction, so a group may be only a fragment of its pathway. Arrows are two-way because the pipeline did not curate directions.

- pyruvate + ATP ⇌ H(+) + ADP + phosphoenolpyruvate in the intracellular. ATP:pyruvate 2-O-phosphotransferase (EC 2.7.1.40), encoded by Calkr_1247 or MetaCyc_GI3P_1272_MONOMER.
- H(+) + pyruvate + GTP ⇌ H(+) + GDP(2-) + phosphoenolpyruvate in the intracellular. GTP:pyruvate 2-O-phosphotransferase (EC 2.7.1.40), encoded by Calkr_1247.
- H(+) + IMP(2-) + L-aspartate(1-) + GTP ⇌ 2 H(+) + GDP(2-) + N(6)-(1,2-dicarboxylatoethyl)-AMP(4-) + phosphate in the intracellular. IMP:L-aspartate ligase (GDP-forming) (EC 6.3.4.4), encoded by Calkr_2479 or MetaCyc_GI3P_2536_MONOMER.
- AMP + fumarate(2-) ⇌ N(6)-(1,2-dicarboxylatoethyl)-AMP(4-) in the intracellular. N6-(1,2-dicarboxyethyl)AMP AMP-lyase (fumarate-forming) (EC 4.3.2.2), encoded by Calkr_1110 or MetaCyc_GI3P_1135_MONOMER.
- H(+) + GMP(3-) + ATP ⇌ GDP(2-) + ADP in the intracellular. ATP:GMP phosphotransferase (EC 2.7.4.8), encoded by Calkr_1024 or MetaCyc_GI3P_1049_MONOMER.
- A 3'-phosphopolynucleotide + phosphate ⇌ GDP(2-) + A 3'-phosphopolynucleotide in the intracellular. polyribonucleotide:phosphate guanylyltransferase (EC 2.7.7.8), encoded by Calkr_1046.
- A 3'-phosphopolynucleotide + phosphate ⇌ A 3'-phosphopolynucleotide + ADP in the intracellular. polyribonucleotide:phosphate adenylyltransferase (EC 2.7.7.8), encoded by Calkr_1046.
- ATP + A 3'-phosphopolynucleotide ⇌ diphosphate(3-) + A 3'-phosphopolynucleotide in the intracellular. ATP:polynucleotide adenylyltransferase (EC 2.7.7.19, 2.7.7.48, 2.7.7.6), encoded by Calkr_1025 or Calkr_1732 or Calkr_1906 or Calkr_1907.
- A 3'-phosphopolynucleotide + GTP ⇌ diphosphate(3-) + A 3'-phosphopolynucleotide in the intracellular. GTP:RNA guanylyltransferase (DNA-directed) (EC 2.7.7.48, 2.7.7.6), encoded by Calkr_1025 or Calkr_1732 or Calkr_1906 or Calkr_1907.
- H2O + L-glutamine zwitterion + 5-phosphoribosyl diphosphate ⇌ diphosphate(3-) + 5-phosphonato-D-ribosylaminium(1-) + L-glutamate in the intracellular. 5-phosphoribosylamine:diphosphate phospho-alpha-D-ribosyltransferase (glutamate-amidating) (EC 2.4.2.14), encoded by Calkr_1433 or MetaCyc_GI3P_1458_MONOMER.
- H2O + 5'-xanthylate(2-) + ATP + L-glutamine zwitterion ⇌ 2 H(+) + diphosphate(3-) + GMP(3-) + AMP + L-glutamate in the intracellular. Xanthosine-5'-phosphate:L-glutamine amido-ligase (AMP-forming) (EC 6.3.4.1, 6.3.5.2), encoded by Calkr_1417 or MetaCyc_GI3P_1442_MONOMER.
- H2O + ATP + L-glutamine zwitterion + N(2)-formyl-N(1)-(5-phospho-D-ribosyl)glycinamide(2-) ⇌ H(+) + 2-(Formamido)-N1-(5-prime-phosphoribosyl)acetamidine + ADP + L-glutamate + phosphate in the intracellular. 5'-Phosphoribosylformylglycinamide:L-glutamine amido-ligase (ADP-forming) (EC 6.3.5.3), encoded by Calkr_1434 or Calkr_1435 or Calkr_1436 or MetaCyc_GI3P_1459_MONOMER or MetaCyc_GI3P_1461_MONOMER or MetaCyc_GI3P_1460_MONOMER.
- H(+) + ATP + 2-(Formamido)-N1-(5-prime-phosphoribosyl)acetamidine ⇌ H(+) + 5-amino-1-(5-phosphonato-D-ribosyl)imidazol-3-ium + ADP + phosphate in the intracellular. 2-(Formamido)-N1-(5-phosphoribosyl)acetamidine cyclo-ligase (ADP-forming) (EC 6.3.3.1), encoded by Calkr_1432 or MetaCyc_GI3P_1457_MONOMER.
- 2 H(+) + 5-carboxylatoamino-1-(5-O-phosphonato-D-ribosyl)imidazole(3-) + ADP + phosphate ⇌ ATP + 5-amino-1-(5-phosphonato-D-ribosyl)imidazol-3-ium + bicarbonate in the intracellular. 5-amino-1-(5-phospho-D-ribosyl)imidazole:carbon-dioxide ligase (ADP-forming) (EC 6.3.4.18), encoded by Calkr_1160 or MetaCyc_GI3P_1185_MONOMER.
- 2 H(+) + 5-amino-1-(5-phosphonato-D-ribosyl)imidazole-4-carboxylate ⇌ CO(2) + 5-amino-1-(5-phosphonato-D-ribosyl)imidazol-3-ium in the intracellular. 1-(5-phospho-D-ribosyl)-5-amino-4-imidazolecarboxylate carboxy-lyase (EC 4.1.1.21), encoded by MetaCyc_GI3P_1185_MONOMER or MetaCyc_GI3P_1186_MONOMER.
- 2 H(+) + carbamoyl phosphate(2-) + ADP ⇌ CO(2) + NH4(+) + ATP in the intracellular. ATP:carbamate phosphotransferase (EC 2.7.2.2), no gene assigned.
- H(+) + CO(2) + 4-aminoimidazole ⇌ H(+) + 5-Amino-4-imidazole carboxylate in the intracellular. R04732 (EC 4.1.1.-), no gene assigned.
- H(+) + H(+) + H2O + 4-ureido-5-imidazole carboxylate ⇌ CO(2) + NH4(+) + 5-Amino-4-imidazole carboxylate in the intracellular. R04857 (EC 3.5.3.-), no gene assigned.
- 2 H(+) + diphosphate(3-) + GMP(3-) + AMP ⇌ NH4(+) + 5'-xanthylate(2-) + ATP in the intracellular. Xanthosine-5'-phosphate:ammonia ligase (AMP-forming) (EC 6.3.4.1, 6.3.5.2), encoded by Calkr_1417 or MetaCyc_GI3P_1442_MONOMER.
- H(+) + H2O + guanine ⇌ NH4(+) + 9H-xanthine in the intracellular. Guanine aminohydrolase (EC 3.5.4.3), encoded by MetaCyc_GI3P_670_MONOMER.
- 9H-xanthine + alpha-D-ribose 1-phosphate(2-) ⇌ xanthosine + phosphate in the intracellular. Xanthosine:orthophosphate ribosyltransferase (EC 2.4.2.-, 2.4.2.1), encoded by Calkr_0900.
- 9H-xanthine + 5-phosphoribosyl diphosphate ⇌ diphosphate(3-) + 5'-xanthylate(2-) in the intracellular. XMP:pyrophosphate phosphoribosyltransferase (EC 2.4.2.22, 2.4.2.8), encoded by Calkr_0599.
- diphosphate(3-) + DNA ⇌ dATP + DNA in the intracellular. Deoxyadenosine 5'-triphosphate:DNA deoxynucleotidyltransferase (DNA-directed) (EC 2.7.7.7), encoded by Calkr_0002 or Calkr_0474 or Calkr_0780 or Calkr_0866 or Calkr_1243 or Calkr_1426 or Calkr_1806.
- thioredoxin + ATP ⇌ thioredoxin disulfide + H2O + dATP in the intracellular. 2'-Deoxyadenosine 5'-triphosphate:oxydized-thioredoxin 2'-oxidoreductase (EC 1.17.4.2), encoded by Calkr_0555.
- pyruvate + dATP ⇌ H(+) + dADP + phosphoenolpyruvate in the intracellular. dATP:pyruvate 2-O-phosphotransferase (EC 2.7.1.40), encoded by Calkr_1247.
- dADP + ADP ⇌ ATP + dAMP in the intracellular. ATP:dAMP phosphotransferase (EC 2.7.4.11, 2.7.4.3), encoded by Calkr_1740.
- ATP + dADP ⇌ dATP + ADP in the intracellular. ATP:dADP phosphotransferase (EC 2.7.4.6), encoded by Calkr_1247.
- thioredoxin + ADP ⇌ thioredoxin disulfide + H2O + dADP in the intracellular. 2'-Deoxyadenosine 5'-diphosphate:oxidized-thioredoxin 2'-oxidoreductase (EC 1.17.4.1), no gene assigned.
- thioredoxin + GTP ⇌ thioredoxin disulfide + H2O + dGTP(3-) in the intracellular. 2'-Deoxyguanosine 5'-triphosphate:oxydized-thioredoxin 2'-oxidoreductase (EC 1.17.4.2), encoded by Calkr_0555.
- diphosphate(3-) + DNA ⇌ dGTP(3-) + DNA in the intracellular. Deoxyguanosine 5'-triphosphate:DNA deoxynucleotidyltransferase (DNA-directed) (EC 2.7.7.7), encoded by Calkr_0002 or Calkr_0474 or Calkr_0780 or Calkr_0866 or Calkr_1243 or Calkr_1426 or Calkr_1806.
- H2O + dGTP(3-) ⇌ H(+) + triphosphate(4-) + 2'-deoxyguanosine in the intracellular. dGTP triphosphohydrolase (EC 3.1.5.1), encoded by Calkr_0769 or MetaCyc_GI3P_791_MONOMER.
- guanine + 2-deoxy-alpha-D-ribose 1-phosphate(2-) ⇌ 2'-deoxyguanosine + phosphate in the intracellular. Deoxyguanosine:orthophosphate ribosyltransferase (EC 2.4.2.1, 2.4.2.4), encoded by Calkr_0900.
- H2O + dGTP(3-) ⇌ H(+) + diphosphate(3-) + dGMP(2-) in the intracellular. 2'-Deoxyguanosine 5'-triphosphate diphosphohydrolase (EC 3.5.4.25, 3.6.1.-, 3.6.1.19, 3.6.1.23, 3.6.1.55, 3.6.1.56), encoded by Calkr_1873.
- dGDP + ADP ⇌ ATP + dGMP(2-) in the intracellular. ATP:dGMP phosphotransferase (EC 2.7.4.12, 2.7.4.8), encoded by Calkr_1024.
- adenine + 5-phosphoribosyl diphosphate ⇌ diphosphate(3-) + AMP in the intracellular. AMP:diphosphate phospho-D-ribosyltransferase (EC 2.4.2.7, 2.4.2.8), encoded by Calkr_0751 or MetaCyc_GI3P_773_MONOMER.
- hypoxanthine + 5-phosphoribosyl diphosphate ⇌ diphosphate(3-) + IMP(2-) in the intracellular. IMP:diphosphate phospho-D-ribosyltransferase (EC 2.4.2.8), encoded by Calkr_0599 or MetaCyc_GI3P_616_MONOMER.
- H(+) + NADH(2-) + 5'-xanthylate(2-) ⇌ IMP(2-) + H2O + NAD(+) in the intracellular. IMP:NAD+ oxidoreductase (EC 1.1.1.205), encoded by Calkr_1651 or MetaCyc_GI3P_1686_MONOMER.
- H2O + ITP(3-) ⇌ H(+) + diphosphate(3-) + IMP(2-) in the intracellular. Inosine 5'-triphosphate pyrophosphohydrolase (EC 3.6.1.-, 3.6.1.19, 3.6.1.8), encoded by Calkr_1873 or MetaCyc_GI3P_1918_MONOMER.
- IMP(2-) + H2O ⇌ 5-formamido-1-(5-phospho-D-ribosyl)imidazole-4-carboxamide(2-) in the intracellular. IMP 1,2-hydrolase (decyclizing) (EC 2.1.2.3, 3.5.4.10), encoded by Calkr_1430 or MetaCyc_GI3P_1455_MONOMER.
- 10-formyltetrahydrofolate(2-) + 5-amino-1-(5-phospho-D-ribosyl)imidazole-4-carboxamide(2-) ⇌ 5-formamido-1-(5-phospho-D-ribosyl)imidazole-4-carboxamide(2-) + (6S)-5,6,7,8-tetrahydrofolate in the intracellular. 10-Formyltetrahydrofolate:5'-phosphoribosyl-5-amino-4-imidazolecarboxamide formyltransferase (EC 2.1.2.3), encoded by Calkr_1430 or Calkr_0370 or Calkr_1431 or MetaCyc_GI3P_1455_MONOMER.
- ATP + 5-amino-1-(5-phospho-D-ribosyl)imidazole-4-carboxamide(2-) + formate ⇌ 5-formamido-1-(5-phospho-D-ribosyl)imidazole-4-carboxamide(2-) + ADP + phosphate in the intracellular. 5-formaminoimidazole-4-carboxamide-1-beta-D-ribofuranosyl 5'-monophosphate synthetase (EC 6.3.4.-), encoded by Calkr_1430.
- H(+) + N(2)-formyl-N(1)-(5-phospho-D-ribosyl)glycinamide(2-) + (6S)-5,6,7,8-tetrahydrofolate ⇌ 10-formyltetrahydrofolate(2-) + N(1)-(5-phospho-D-ribosyl)glycinamide(1-) in the intracellular. 10-Formyltetrahydrofolate:5'-phosphoribosylglycinamide formyltransferase (EC 2.1.2.2), encoded by Calkr_1431 or Calkr_0370 or Calkr_1430 or MetaCyc_GI3P_1456_MONOMER.
- H(+) + N(1)-(5-phospho-D-ribosyl)glycinamide(1-) + ADP + phosphate ⇌ glycine + ATP + 5-phosphonato-D-ribosylaminium(1-) in the intracellular. 5-Phospho-D-ribosylamine:glycine ligase (ADP-forming) (EC 6.3.4.13), encoded by Calkr_1429 or MetaCyc_GI3P_1454_MONOMER.
- glycine + 5-formimidoyltetrahydrofolate(2-) ⇌ N-formimidoylglycine zwitterion + (6S)-5,6,7,8-tetrahydrofolate in the intracellular. 5-Formiminotetrahydrofolate:glycine N-formiminotransferase (EC 2.1.2.4), encoded by MetaCyc_GI3P_1159_MONOMER.
- hypoxanthine + D-ribose 5-phosphate ⇌ IMP(2-) + H2O in the intracellular. 5'-Inosinate phosphoribohydrolase (EC 3.2.2.12), encoded by Calkr_0599.
- guanine + 5-phosphoribosyl diphosphate ⇌ diphosphate(3-) + GMP(3-) in the intracellular. GMP:diphosphate 5-phospho-alpha-D-ribosyltransferase (EC 2.4.2.22, 2.4.2.7, 2.4.2.8), encoded by Calkr_0599 or Calkr_0751 or MetaCyc_GI3P_616_MONOMER.
- H2O + GTP ⇌ H(+) + diphosphate(3-) + GMP(3-) in the intracellular. GTP diphosphohydrolase (diphosphate-forming) (EC 3.5.4.25, 3.6.1.19, 3.6.1.55, 3.6.1.8, 3.6.1.9), encoded by Calkr_1873.
- H(+) + ATP + sulfate ⇌ diphosphate(3-) + adenosine 5'-phosphosulfate in the intracellular. ATP:sulfate adenylyltransferase (EC 2.7.7.4), encoded by Calkr_1176 or Calkr_1177 or MetaCyc_GI3P_1202_MONOMER or MetaCyc_GI3P_1946_MONOMER.
- H(+) + 3'-phosphoadenosine-5'-phosphosulfate + ADP ⇌ adenosine 5'-phosphosulfate + ATP in the intracellular. ATP:adenylylsulfate 3'-phosphotransferase (EC 2.7.1.25), encoded by Calkr_1177 or MetaCyc_GI3P_1202_MONOMER.
- H(+) + diphosphate(3-) + 5'-xanthylate(2-) ⇌ XTP(3-) + H2O in the intracellular. XTP pyrophosphohydrolase (EC 3.6.1.-, 3.6.1.19), encoded by Calkr_1873 or MetaCyc_GI3P_1918_MONOMER.
- dITP + H2O ⇌ H(+) + diphosphate(3-) + dIMP in the intracellular. 2'-Deoxyinosine-5'-triphosphate pyrophosphohydrolase (EC 3.6.1.-, 3.6.1.19), encoded by Calkr_1873 or MetaCyc_GI3P_1918_MONOMER.
- 5-phosphoribosyl diphosphate + 5-amino-4-imidazolecarboxyamide ⇌ diphosphate(3-) + 5-amino-1-(5-phospho-D-ribosyl)imidazole-4-carboxamide(2-) in the intracellular. 1-(5'-Phosphoribosyl)-5-amino-4-imidazolecarboxamide:pyrophosphate phosphoribosyltransferase (EC 2.4.2.7), encoded by Calkr_0751.
- (2S)-2-[5-amino-1-(5-O-phosphonato-beta-D-ribosyl)imidazole-4-carboxamido]succinate ⇌ 5-amino-1-(5-phospho-D-ribosyl)imidazole-4-carboxamide(2-) + fumarate(2-) in the intracellular. 1-(5'-Phosphoribosyl)-5-amino-4-(N-succinocarboxamide)-imidazole AMP-lyase (EC 4.3.2.2), encoded by Calkr_1110 or MetaCyc_GI3P_1135_MONOMER.
- H(+) + guanosine 3',5'-bis(diphosphate) + H2O ⇌ diphosphate(3-) + GDP(2-) in the intracellular. guanosine-3',5'-bis(diphosphate) 3'-diphosphohydrolase (EC 3.1.7.2), encoded by MetaCyc_GI3P_774_MONOMER.
- H(+) + GTP + ADP ⇌ ATP + GDP(2-) in the intracellular. ATP:GDP phosphotransferase (EC 2.7.4.6, 2.7.4.8), encoded by Calkr_1247.
- H(+) + H2O + GTP ⇌ H(+) + GDP(2-) + phosphate in the intracellular. GTP phosphohydrolase (EC 3.6.1.15, 3.6.1.3, 3.6.1.5, 3.6.5.-, 3.6.5.1, 3.6.5.2, 3.6.5.3, 3.6.5.4, 3.6.5.5, 3.6.5.6, 3.6.5.n1), encoded by MetaCyc_GI3P_1296_MONOMER or MetaCyc_GI3P_1060_MONOMER or MetaCyc_GI3P_2015_MONOMER.
- thioredoxin + GDP(2-) ⇌ thioredoxin disulfide + H2O + dGDP in the intracellular. 2'-Deoxyguanosine 5'-diphosphate:oxidized-thioredoxin 2'-oxidoreductase (EC 1.17.4.1), no gene assigned.
- pyruvate + dGTP(3-) ⇌ H(+) + dGDP + phosphoenolpyruvate in the intracellular. dGTP:pyruvate 2-O-phosphotransferase (EC 2.7.1.40), encoded by Calkr_1247.
- H(+) + ATP + dGDP ⇌ dGTP(3-) + ADP in the intracellular. ATP:dGDP phosphotransferase (EC 2.7.4.6), encoded by Calkr_1247.
- diphosphate(3-) + 3',5'-cyclic GMP(1-) ⇌ GTP in the intracellular. GTP diphosphate-lyase (cyclizing; 3',5'-cyclic-GMP-forming) (EC 4.6.1.1, 4.6.1.2), encoded by MetaCyc_GI3P_851_MONOMER.
- ATP ⇌ diphosphate(3-) + 3',5'-cyclic AMP(1-) in the intracellular. ATP diphosphate-lyase (cyclizing; 3',5'-cyclic-AMP-forming) (EC 4.6.1.1), encoded by MetaCyc_GI3P_851_MONOMER.
- H(+) + 4-ureido-5-imidazole carboxylate ⇌ 9H-xanthine + H2O in the intracellular. R02141 (EC 3.5.2.-), no gene assigned.
- H(+) + AMP + 5-phosphoribosyl diphosphate ⇌ ATP + D-ribose 5-phosphate in the intracellular. ATP:D-ribose-5-phosphate diphosphotransferase (EC 2.7.6.1), encoded by Calkr_0594 or MetaCyc_GI3P_611_MONOMER.
- alpha-D-ribose 1-phosphate(2-) ⇌ D-ribose 5-phosphate in the intracellular. D-Ribose 1,5-phosphomutase (EC 5.4.2.2, 5.4.2.7), encoded by Calkr_0899 or MetaCyc_GI3P_922_MONOMER.
- H2O + ADP-D-ribose ⇌ 2 H(+) + AMP + D-ribose 5-phosphate in the intracellular. ADP-ribose ribophosphohydrolase (EC 3.6.1.-, 3.6.1.13, 3.6.1.21, 3.6.1.53), encoded by Calkr_1329.
- H(+) + (2S)-2-[5-amino-1-(5-O-phosphonato-beta-D-ribosyl)imidazole-4-carboxamido]succinate + ADP + phosphate ⇌ ATP + L-aspartate(1-) + 5-amino-1-(5-phosphonato-D-ribosyl)imidazole-4-carboxylate in the intracellular. 1-(5-Phosphoribosyl)-5-amino-4-carboxyimidazole:L-aspartate ligase (ADP-forming) (EC 6.3.2.6), encoded by Calkr_1437 or MetaCyc_GI3P_1462_MONOMER.
- 5-amino-1-(5-phosphonato-D-ribosyl)imidazole-4-carboxylate ⇌ 5-carboxylatoamino-1-(5-O-phosphonato-D-ribosyl)imidazole(3-) in the intracellular. 5-carboxyamino-1-(5-phospho-D-ribosyl)imidazole carboxymutase (EC 5.4.99.18), encoded by Calkr_1161 or MetaCyc_GI3P_1186_MONOMER.
- AMP + ATP ⇌ 2 ADP in the intracellular. ATP:AMP phosphotransferase (EC 2.7.4.3), encoded by Calkr_1740 or MetaCyc_GI3P_1784_MONOMER.
- hypoxanthine + 2-deoxy-alpha-D-ribose 1-phosphate(2-) ⇌ phosphate + 2'-deoxyinosine in the intracellular. Deoxyinosine:orthophosphate ribosyltransferase (EC 2.4.2.1, 2.4.2.4), encoded by Calkr_0900.
- adenosine + phosphate ⇌ adenine + alpha-D-ribose 1-phosphate(2-) in the intracellular. Adenosine:phosphate alpha-D-ribosyltransferase (EC 2.4.2.1, 2.4.2.28), encoded by Calkr_0900.
- adenine + 2-deoxy-alpha-D-ribose 1-phosphate(2-) ⇌ 2'-deoxyadenosine + phosphate in the intracellular. Deoxyadenosine:orthophosphate ribosyltransferase (EC 2.4.2.1, 2.4.2.4), encoded by Calkr_0900.
- H2O + adenosine ⇌ adenine + beta-D-ribose in the intracellular. Adenosine ribohydrolase (EC 3.2.2.1, 3.2.2.7, 3.2.2.8), encoded by Calkr_0900.
- hypoxanthine + alpha-D-ribose 1-phosphate(2-) ⇌ inosine + phosphate in the intracellular. inosine:phosphate alpha-D-ribosyltransferase (EC 2.4.2.1, 2.4.2.15, 2.4.2.44), encoded by Calkr_0900.
- guanine + alpha-D-ribose 1-phosphate(2-) ⇌ guanosine + phosphate in the intracellular. guanosine:phosphate alpha-D-ribosyltransferase (EC 2.4.2.1, 2.4.2.15), encoded by Calkr_0900 or MetaCyc_GI3P_923_MONOMER.
- ATP + ADP ⇌ ATP + ADP in the intracellular. ATP:ADP phosphatransferase (EC 2.4.2.12, 2.7.4.6, 3.6.4.10), encoded by Calkr_1247.
- H2O + ATP ⇌ H(+) + ADP + phosphate in the intracellular. ATP phosphohydrolase (EC 3.6.3.6), encoded by MetaCyc_GI3P_617_MONOMER or MetaCyc_GI3P_456_MONOMER or MetaCyc_GI3P_423_MONOMER or MetaCyc_GI3P_728_MONOMER or MetaCyc_GI3P_2250_MONOMER or MetaCyc_GI3P_2409_MONOMER or MetaCyc_GI3P_2540_MONOMER or MetaCyc_GI3P_2561_MONOMER or MetaCyc_GI3P_2647_MONOMER or MetaCyc_GI3P_1615_MONOMER.
- 2 H(+) + guanosine 3',5'-bis(diphosphate) + phosphate ⇌ H(+) + guanosine 3'-diphosphate 5'-triphosphate + H2O in the intracellular. guanosine 3'-diphosphate 5'-triphosphate 5'-phosphohydrolase (EC 3.6.1.11, 3.6.1.40), no gene assigned.
- H(+) + AMP + guanosine 3'-diphosphate 5'-triphosphate ⇌ ATP + GTP in the intracellular. ATP:GTP 3'-diphosphotransferase (EC 2.7.6.5), encoded by Calkr_0752 or MetaCyc_GI3P_774_MONOMER.

Subsystem: Purine metabolism